Organism: Mobiluncus holmesii ATCC 35242. Proteins placed by automatic annotation (unreviewed entries).

Member: glycine hydroxymethyltransferase (EC 2.1.2.1). Genes: glyA (HMPREF0576_0297, E6M215)
  (6R)-5,10-methylene-5,6,7,8-tetrahydrofolate + glycine + H2O = (6S)-5,6,7,8-tetrahydrofolate + L-serine [RHEA:15481]
Member: methylenetetrahydrofolate reductase (NADH) (EC 1.5.1.54); methylenetetrahydrofolate reductase [NAD(P)H] (EC 1.5.1.20). Genes: HMPREF0576_0053 (E6M1H8)
  (6S)-5-methyl-5,6,7,8-tetrahydrofolate + NAD(+) = (6R)-5,10-methylene-5,6,7,8-tetrahydrofolate + NADH + H(+) [RHEA:19821]
Member: methenyltetrahydrofolate cyclohydrolase (EC 3.5.4.9); methylenetetrahydrofolate dehydrogenase (NADP(+)) (EC 1.5.1.5). Genes: folD (HMPREF0576_0298, E6M216)
  (6R)-5,10-methenyltetrahydrofolate + H2O = (6R)-10-formyltetrahydrofolate + H(+) [RHEA:23700]
  (6R)-5,10-methylene-5,6,7,8-tetrahydrofolate + NADP(+) = (6R)-5,10-methenyltetrahydrofolate + NADPH [RHEA:22812]

Pathway: tetrahydrofolate interconversion (one-carbon metabolism) in Mobiluncus holmesii ATCC 35242.
